L-threonine degradation via oxydo-reductase pathway in Frigoriflavimonas asaccharolytica

Class: Amino-acid degradation. Proteins placed by automatic annotation (unreviewed entries).

Sub-pathway: glycine from L-threonine
Step 2 of 2: glycine C-acetyltransferase (EC 2.3.1.29). Genes: kbl (HNQ03_000976, A0A8J8KAW6)
  glycine + acetyl-CoA = (2S)-2-amino-3-oxobutanoate + CoA [RHEA:20736]
